5-hydroxytryptamine receptor 7 (Alpha-1A adrenergic receptor, ADRA1A, UniProt P18130)

Organism: Bos taurus

Function
This alpha-adrenergic receptor mediates its action by association with G proteins that activate a phosphatidylinositol-calcium second messenger system. Its effect is mediated by G(q) and G(11) proteins. Nuclear ADRA1A-ADRA1B heterooligomers regulate phenylephrine (PE)-stimulated ERK signaling in cardiac myocytes (By similarity).

Transport
Serotonin: Extracellular Space => Cytosol; transporter in Cell Membrane

Reactions it takes part in
5-hydroxytryptamine receptor 7 + Guanosine triphosphate => 5-hydroxytryptamine receptor 7 + Guanosine diphosphate + Guanine nucleotide-binding protein gamma-beta + Guanine nucleotide-binding protein alpha; catalysed by Guanine nucleotide-binding protein alpha-beta-gamma